Transferases: transferring nitrogenous groups (EC 2.6) in the metabolic network rhea_FLAPJ of Flavobacterium psychrophilum (strain ATCC 49511 / DSM 21280 / CIP 103535 / JIP02/86)

- phosphoserine transaminase: 2-oxoglutarate + 4-(phosphooxy)-L-threonine <=> (R)-3-hydroxy-2-oxo-4-phosphooxybutanoate + L-glutamate [generic compartment 1]. Genes: FP0640. EC 2.6.1.52
- phosphoserine transaminase: O-phospho-L-serine + 2-oxoglutarate <=> 3-phosphooxypyruvate + L-glutamate [generic compartment 1]. Genes: FP0640. EC 2.6.1.52
- histidinol-phosphate transaminase: 2-oxoglutarate + L-histidinol phosphate <=> 3-(imidazol-4-yl)-2-oxopropyl phosphate + L-glutamate [generic compartment 1]. Genes: FP0958. EC 2.6.1.9
